EMBL GEMs Granulibacter bethesdensis CGDNIH1: Citric Acid Cycle
Organism: Granulibacter bethesdensis CGDNIH1
11 reactions and 12 genes.
The model file names no subsystems; reactions are grouped by the subsystem or pathway that their identifiers have in BiGG, VMH, KEGG or MetaCyc, so a group may be only a fragment of its pathway.

1. Oxoglutarate dehydrogenase (dihydrolipoamide S-succinyltransferase), EC 2.3.1.61
   Coenzyme A + S Succinyldihydrolipoamide -> Succinyl-CoA + Dihydrolipoamide  (cytosol)
   Genes: WP_025318502.1

2. Succinyl-CoA synthetase (ADP-forming), EC 6.2.1.5
   ATP + Coenzyme A + Succinate <-> ADP + Phosphate + Succinyl-CoA  (cytosol)
   Genes: (GbCGDNIH7_RS00260 [WP_011630760_1] and sucD [WP_011632769_1]) or (sucD [WP_011632769_1] and WP_011632770.1)

3. Fumarase, EC 4.2.1.2
   Fumarate + H2O <-> L-Malate  (cytosol)
   Genes: WP_011632507.1 or WP_025319060.1

4. Malate dehydrogenase, EC 1.1.1.37
   L-Malate + Nicotinamide adenine dinucleotide <-> H+ + Nicotinamide adenine dinucleotide - reduced + Oxaloacetate  (cytosol)
   Genes: WP_011632084.1 or WP_025318500.1

5. Citrate synthase, EC 2.3.3.3
   Acetyl-CoA + H2O + Oxaloacetate -> Citrate + Coenzyme A + H+  (cytosol)
   Genes: WP_011631603.1

6. Aconitase, EC 4.2.1.3
   Citrate <-> Isocitrate  (cytosol)
   Genes: WP_011631112.1

7. Aconitase (half-reaction B, Isocitrate hydro-lyase), EC 4.2.1.3
   Cis-Aconitate + H2O <-> Isocitrate  (cytosol)
   Genes: WP_011631112.1

8. Isocitrate dehydrogenase (NADP), EC 1.1.1.42
   Isocitrate + Nicotinamide adenine dinucleotide phosphate <-> 2-Oxoglutarate + CO2 + Nicotinamide adenine dinucleotide phosphate - reduced  (cytosol)
   Genes: GbCGDNIH7_RS06925 [WP_011632073_1]

9. Aconitase (half-reaction A, Citrate hydro-lyase), EC 4.2.1.3
   Citrate <-> Cis-Aconitate + H2O  (cytosol)
   Genes: WP_011631112.1

10. Malate dehydrogenase (ubiquinone 8 as acceptor)
   L-Malate + Ubiquinone-8 -> Oxaloacetate + Ubiquinol-8  (cytosol)
   Genes: WP_011631751.1

11. Malate dehydrogenase (menaquinone 8 as acceptor)
   L-Malate + Menaquinone 8 -> Menaquinol 8 + Oxaloacetate  (cytosol)
   Genes: WP_011631751.1